Organism: Lathyrus sativus

Inferred computationally, by protein orthology, from the curated rice pathway; names of forms and residue numbers follow that pathway's proteins.

Steps, following the curated links (steps without a link are placed after those that make their inputs):

(1) Phenylalanine ammonia-lyase
Inputs: L-Phe
Outputs: NH3 + trans-cinnamate
Takes place in: cytosol
Catalysed by: Homologues of phenylalanine ammonia-lyase (LOC_OS04G43760.1), phenylalanine ammonia-lyase activity (EC 4.3.1.24)
Where:
  L-Phe = L-phenylalanine zwitterion
  trans-cinnamate = trans-cinnamic acid
  Homologues of phenylalanine ammonia-lyase (LOC_OS04G43760.1) = any of gene-LATHSAT_LOCUS13007, gene-LATHSAT_LOCUS12021, gene-LATHSAT_LOCUS12582, gene-LATHSAT_LOCUS8173, gene-LATHSAT_LOCUS25628, gene-LATHSAT_LOCUS12583, gene-LATHSAT_LOCUS24246, gene-LATHSAT_LOCUS13008
Follows, from another pathway: aromatic amino acid transferase
Leads to: step 2

(2) Trans-cinnamate 4-monooxygenase
Inputs: trans-cinnamate + O2 + NADPH + H+
Outputs: H2O + NADP+ + 4-coumarate
Takes place in: cytosol
Catalysed by: gene-LATHSAT_LOCUS7204, trans-cinnamate 4-monooxygenase activity (EC 1.14.14.91)
Where:
  4-coumarate = trans-4-coumaric acid

(3) ferulate+coenzyme A+ATP->feruloyl-CoA+AMP+diphosphate
Inputs: ATP + CoA-SH + ferulate
Outputs: AMP + PPi + feruloyl-CoA
Takes place in: cytosol
Catalysed by: AMP-binding domain containing protein (LOC_OS02G46970.1), CoA-ligase activity
Where:
  CoA-SH = coenzyme A(4-)
  ferulate = trans-ferulic acid
  feruloyl-CoA = trans-feruloyl-CoA
  AMP-binding domain containing protein (LOC_OS02G46970.1) = any of gene-LATHSAT_LOCUS8339, Homologues of 4 coumarate-CoA ligase like 1 (LOC_OS08G14760.1)
  Homologues of 4 coumarate-CoA ligase like 1 (LOC_OS08G14760.1) = any of gene-LATHSAT_LOCUS5017, gene-LATHSAT_LOCUS26878, gene-LATHSAT_LOCUS17520, gene-LATHSAT_LOCUS17519

(4) caffeate+coenzyme A+ATP->caffeoyl-CoA+AMP+diphosphate
Inputs: ATP + CoA-SH + caffeate
Outputs: AMP + PPi + caffeoyl-CoA
Takes place in: cytosol
Catalysed by: AMP-binding domain containing protein (LOC_OS02G46970.1), CoA-ligase activity
Where:
  caffeate = cis-caffeic acid

Members (14): gene-LATHSAT_LOCUS12021, gene-LATHSAT_LOCUS12582, gene-LATHSAT_LOCUS12583, gene-LATHSAT_LOCUS13007, gene-LATHSAT_LOCUS13008, gene-LATHSAT_LOCUS17519, gene-LATHSAT_LOCUS17520, gene-LATHSAT_LOCUS24246, gene-LATHSAT_LOCUS25628, gene-LATHSAT_LOCUS26878, gene-LATHSAT_LOCUS5017, gene-LATHSAT_LOCUS7204, gene-LATHSAT_LOCUS8173, gene-LATHSAT_LOCUS8339

Pathway: Suberin biosynthesis
Plant Reactome R-LST-1119418; GO: suberin biosynthetic process (GO:0010345)

Parent pathway: Secondary metabolism